Pentose phosphate pathway in Trichuris trichiura

Class: Carbohydrate degradation. Proteins placed by automatic annotation (unreviewed entries).

Sub-pathway: D-ribose 5-phosphate from D-ribulose 5-phosphate (non-oxidative stage)
Step 1 of 1: ribose-5-phosphate isomerase (EC 5.3.1.6). Genes: TTRE_0000435501 (A0A077Z7A3), TTRE_0000762401 (A0A077ZFY0), TTRE_0000877701 (A0A077ZJ12)
  aldehydo-D-ribose 5-phosphate = D-ribulose 5-phosphate [RHEA:14657]

Sub-pathway: D-glyceraldehyde 3-phosphate and beta-D-fructose 6-phosphate from D-ribose 5-phosphate and D-xylulose 5-phosphate (non-oxidative stage)
Step 2 of 3: transaldolase (EC 2.2.1.2). Genes: TTRE_0000270601 (A0A077Z325), TTRE_0000636501 (A0A077ZDZ8), TTRE_0000884601 (A0A077ZJ76)
  D-sedoheptulose 7-phosphate + D-glyceraldehyde 3-phosphate = D-erythrose 4-phosphate + beta-D-fructose 6-phosphate [RHEA:17053]

Sub-pathway: D-ribulose 5-phosphate from D-glucose 6-phosphate (oxidative stage)
Step 1 of 3: glucose-6-phosphate dehydrogenase (NADP(+)) (EC 1.1.1.49); glucose-6-phosphate dehydrogenase [NAD(P)(+)] (EC 1.1.1.363). Genes: TTRE_0000321501 (A0A077Z8B9), TTRE_0000858501 (A0A077ZIL6)
  D-glucose 6-phosphate + NADP(+) = 6-phospho-D-glucono-1,5-lactone + NADPH + H(+) [RHEA:15841]
Step 2 of 3: 6-phosphogluconolactonase (EC 3.1.1.31). Genes: TTRE_0000409501 (A0A077Z5S7)
  6-phospho-D-glucono-1,5-lactone + H2O = 6-phospho-D-gluconate + H(+) [RHEA:12556]
Step 3 of 3: phosphogluconate dehydrogenase (NADP(+)-dependent, decarboxylating) (EC 1.1.1.44). Genes: TTRE_0000538501 (A0A077ZEL0)
  6-phospho-D-gluconate + NADP(+) = D-ribulose 5-phosphate + CO2 + NADPH [RHEA:10116]
